Organism: Populus trichocarpa
Source: MapMan bin assignment (PLAZA 5.0)

Genes assigned to this bin (7):
- Potri.018G017500
- LOC7472772 (probable glutathione peroxidase 8)
- LOC7468695 (phospholipid hydroperoxide glutathione peroxidase 1, chloroplastic)
- LOC7465857 (probable phospholipid hydroperoxide glutathione peroxidase)
- LOC7491769 (probable glutathione peroxidase 2)
- LOC7466277 (probable glutathione peroxidase 4)
- LOC7479317 (probable phospholipid hydroperoxide glutathione peroxidase)

MapMan bin: Redox homeostasis > enzymatic reactive oxygen scavenging > glutathione peroxidase
Identifier: 10.2.3
Parent bin: Redox homeostasis > enzymatic reactive oxygen scavenging
